UDP-alpha-D-glucuronate biosynthesis in Equus asinus

Class: Nucleotide-sugar biosynthesis. Proteins placed by automatic annotation (unreviewed entries).

Sub-pathway: UDP-alpha-D-glucuronate from UDP-alpha-D-glucose
Step 1 of 1: UDP-glucose 6-dehydrogenase (EC 1.1.1.22). Genes: UGDH (A0A8C4PKG3)
  UDP-alpha-D-glucose + 2 NAD(+) + H2O = UDP-alpha-D-glucuronate + 2 NADH + 3 H(+) [RHEA:23596]
